glycolysis IV (plant cytosol)

Organism: Populus trichocarpa
Source: PoplarCyc Gramene table (computationally predicted pathway/genome database)

Identifier: PWY-1042
Synonyms: glycolysis 4
Pathway class: Glycolysis
Linked pathways: β-D-fructofuranose 6-phosphate -> sucrose degradation III
Evidence in the reference record: computational

Summary (from the reference record of this pathway):
General Background Glycolysis, which was first studied as a pathway for the utilization of glucose, is one of the components of central metabolism, the other two being the pentose phosphate pathway and the TCA cycle II (eukaryotic). As such, its functioning is essential under all conditions of growth because it produces six (β-D-glucose 6-phosphate, β-D-fructofuranose 6-phosphate, glycerone phosphate, 3-phospho-D-glycerate, phosphoenolpyruvate, and pyruvate) of the 13 precursor metabolites that are the starting materials for the biosynthesis of building blocks for macromolecules and other needed small molecules. Glycolysis can be found, if at least in part, in all organisms. Glycolysis has evolved as a catabolic anaerobic pathway that fulfills two essential functions: i) it oxidizes hexoses to generate ATP, reductants and pyruvate, and ii) it is an amphibolic pathway (pathway that involves both catabolism and anabolism) because it can reversibly produce hexoses from various low-molecular weight molecules. Because various degradation pathways feed into glycolysis at many different points, glycolysis or portions of it run in the forward or reverse direction, depending on the carbon source being utilized, in order to satisfy the cell's need for precursor metabolites. This switching of direction is possible because all but two of the enzymatic reactions comprising glycolysis are reversible, and the conversions catalyzed by the two exceptions are rendered functionally reversible by other enzymes (fructose-1,6-bisphosphatase I and phosphoenolpyruvate synthetase) that catalyze different irreversible reactions flowing in the opposite direction. About This Pathway In plants, glycolysis is the predominant pathway fueling respiration (see TCA cycle I (prokaryotic)) because, unlike animal mitochondria, plant mitochondria rarely respire fatty acids. In plants, this pathway occurs in two different subcellular locations: the cytosol and plastids, which are the sites of sucrose degradation III and starch degradation I, respectively. Whereas the plastidic glycolysis pathway (see glycolysis I) is identical to the conventional microbial glycolysis, the cytosolic pathway (i.e. this pathway) is slightly modified. These pathways can interact with one another though the action of highly selective transporters present in the inner plastid envelope. In chloroplasts in the dark, as well as in plastids of non-photosynthetic tissues, the primary function of glycolysis I is the degradation of starch to generate carbon skeletons, reductants and ATP for anabolic pathways such as that of fatty acid biosynthesis initiation I via acetyl-CoA biosynthesis I (pyruvate dehydrogenase complex). In the cytosol, the same products are generated from the degradation of sucrose. In the cytosol, there are two alternative reactions to the plastidic pathway: EC 2.7.1.90 and EC 1.2.1.9. The former represents an alternative to EC 2.7.1.11; this reaction utilizes diphosphate rather than ATP to convert β-D-fructofuranose 6-phosphate to β-D-fructofuranose 1,6-bisphosphate. The plant cytosol lacks soluble inorganic alkaline pyrophosphatases (PPiases) and, consequently, contains higher concentrations of diphosphate (up to 0.3 mM ). It has been proposed that the utilization of pyrophosphate rather than that of ATP in glycolysis is favored under nutritional Pi deprivation or oxygen deficiency [PMID 15012287]. The latter reaction, EC 1.2.1.9, provides a bypass between D-glyceraldehyde 3-phosphate and 3-phospho-D-glycerate, which allows for their conversion without phosphorylation by a non-phosphorylating glyceraldehyde 3-P dehydrogenase [PMID 15012287, 16927206]. This reaction produces NADPH but not ATP.

Steps:
1. ATP + β-D-fructofuranose 6-phosphate => H+ + ADP + β-D-fructofuranose 1,6-bisphosphate (EC 2.7.1.11; 6PFRUCTPHOS-RXN)
   enzyme: 6-phosphofructokinase, encoded by GDPS-50120, GDPS-48976, GDPS-53787, GDPS-48910, GDPS-49637, GDPS-49730, GDPS-49636, GDPS-48232
2. β-D-fructofuranose 6-phosphate + diphosphate => H+ + phosphate + β-D-fructofuranose 1,6-bisphosphate (EC 2.7.1.90; 2.7.1.90-RXN)
   enzyme: diphosphate-fructose-6-phosphate 1-phosphotransferase, encoded by GDPS-47570, GDPS-50488, GDPS-48691, GDPS-53274, GDPS-48119, GDPS-48756
3. β-D-fructofuranose 1,6-bisphosphate <=> glycerone phosphate + D-glyceraldehyde 3-phosphate (EC 4.1.2.13; F16ALDOLASE-RXN)
   enzyme: fructose-bisphosphate aldolase, encoded by GDPS-51317, GDPS-52776, GDPS-49105, GDPS-51328, GDPS-51521, GDPS-47324, GDPS-47826, GDPS-49315, GDPS-53534, GDPS-51831
   follows step 1
4. glycerone phosphate <=> D-glyceraldehyde 3-phosphate (EC 5.3.1.1; TRIOSEPISOMERIZATION-RXN)
   enzyme: triose-phosphate isomerase, encoded by GDPS-52329, GDPS-52940, GDPS-51245, GDPS-49229, GDPS-46993, GDPS-46452, GDPS-47486
5. D-glyceraldehyde 3-phosphate + phosphate + NAD+ <=> H+ + 3-phospho-D-glyceroyl phosphate + NADH (EC 1.2.1.12; GAPOXNPHOSPHN-RXN)
   enzyme: glyceraldehyde-3-phosphate dehydrogenase (phosphorylating), encoded by GDPS-53563, GDPS-53910, GDPS-46468, GDPS-51144, GDPS-47113, GDPS-52988, GDPS-47668, GDPS-53493, GDPS-46470
   follows step 3
6. 3-phospho-D-glyceroyl phosphate + ADP <=> 3-phospho-D-glycerate + ATP (EC 2.7.2.3; PHOSGLYPHOS-RXN)
   enzyme: phosphoglycerate kinase, encoded by GDPS-47418, GDPS-45471, GDPS-52726, GDPS-52721, GDPS-47056
7. D-glyceraldehyde 3-phosphate + NADP+ + H2O => 2 H+ + 3-phospho-D-glycerate + NADPH (EC 1.2.1.9; 1.2.1.9-RXN)
   enzyme: glyceraldehyde-3-phosphate dehydrogenase (NADP+), encoded by GDPS-48825, GDPS-47862, GDPS-49123
   follows step 4
8. 3-phospho-D-glycerate <=> 2-phospho-D-glycerate (EC 5.4.2.12; 3PGAREARR-RXN)
   enzyme: phosphoglycerate mutase, encoded by GDPS-52333, GDPS-47779, GDPS-47780, GDPS-52542, GDPS-53138, GDPS-49096, GDPS-53324, GDPS-51001, GDPS-48853, GDPS-53070, GDPS-48071, GDPS-49701, GDPS-48852
   follows step 6
9. 2-phospho-D-glycerate <=> phosphoenolpyruvate + H2O (EC 4.2.1.11; 2PGADEHYDRAT-RXN)
   enzyme: phosphopyruvate hydratase, encoded by GDPS-49400, GDPS-49399, GDPS-49888, GDPS-52274, GDPS-52678, GDPS-49686
10. H+ + phosphoenolpyruvate + ADP => pyruvate + ATP (EC 2.7.1.40; PEPDEPHOS-RXN)
   enzyme: pyruvate kinase, encoded by GDPS-52980, GDPS-48541, GDPS-48546, GDPS-49439, GDPS-48269, GDPS-52234, GDPS-48539, GDPS-46034, GDPS-48545, GDPS-48544, GDPS-45712, GDPS-54010, GDPS-53003, GDPS-47251, GDPS-49045, GDPS-48543, GDPS-46597, GDPS-46383, GDPS-48540, GDPS-51015, GDPS-52138, GDPS-46802, GDPS-48542, GDPS-46261

Genes (91): GDPS-50120, GDPS-48976, GDPS-53787, GDPS-48910, GDPS-49637, GDPS-49730, GDPS-49636, GDPS-48232, GDPS-47570, GDPS-50488, GDPS-48691, GDPS-53274, GDPS-48119, GDPS-48756, GDPS-51317, GDPS-52776, GDPS-49105, GDPS-51328, GDPS-51521, GDPS-47324, GDPS-47826, GDPS-49315, GDPS-53534, GDPS-51831, GDPS-52329, GDPS-52940, GDPS-51245, GDPS-49229, GDPS-46993, GDPS-46452, GDPS-47486, GDPS-53563, GDPS-53910, GDPS-46468, GDPS-51144, GDPS-47113, GDPS-52988, GDPS-47668, GDPS-53493, GDPS-46470, GDPS-47418, GDPS-45471, GDPS-52726, GDPS-52721, GDPS-47056, GDPS-48825, GDPS-47862, GDPS-49123, GDPS-52333, GDPS-47779, GDPS-47780, GDPS-52542, GDPS-53138, GDPS-49096, GDPS-53324, GDPS-51001, GDPS-48853, GDPS-53070, GDPS-48071, GDPS-49701, GDPS-48852, GDPS-49400, GDPS-49399, GDPS-49888, GDPS-52274, GDPS-52678, GDPS-49686, GDPS-52980, GDPS-48541, GDPS-48546, GDPS-49439, GDPS-48269, GDPS-52234, GDPS-48539, GDPS-46034, GDPS-48545, GDPS-48544, GDPS-45712, GDPS-54010, GDPS-53003, GDPS-47251, GDPS-49045, GDPS-48543, GDPS-46597, GDPS-46383, GDPS-48540, GDPS-51015, GDPS-52138, GDPS-46802, GDPS-48542, GDPS-46261
